(R)-pantothenate biosynthesis in Thalassiosira pseudonana

Class: Cofactor biosynthesis. Proteins placed by automatic annotation (unreviewed entries).

Sub-pathway: (R)-pantoate from 3-methyl-2-oxobutanoate
Step 1 of 2: 3-methyl-2-oxobutanoate hydroxymethyltransferase (EC 2.1.2.11). Genes: THAPSDRAFT_3959 (B8BWG2)
  (6R)-5,10-methylene-5,6,7,8-tetrahydrofolate + 3-methyl-2-oxobutanoate + H2O = 2-dehydropantoate + (6S)-5,6,7,8-tetrahydrofolate [RHEA:11824]

Sub-pathway: (R)-pantothenate from (R)-pantoate and beta-alanine
Step 1 of 1: pantoate--beta-alanine ligase (AMP-forming) (EC 6.3.2.1). Genes: THAPSDRAFT_36774 (B8C9Z7)
  (R)-pantoate + beta-alanine + ATP = (R)-pantothenate + AMP + diphosphate + H(+) [RHEA:10912]
